Lipopolysaccharide Biosynthesis / Recycling in Flaviramulus ichthyoenteri Th78
Subsystem of EMBL GEMs Flaviramulus ichthyoenteri Th78, a genome-scale metabolic model of Flaviramulus ichthyoenteri Th78. It holds 21 reactions and 16 genes.
The model file names no subsystems; reactions are grouped by the subsystem or pathway that their identifiers have in BiGG, VMH, KEGG or MetaCyc, so a group may be only a fragment of its pathway.

1. 3-deoxy -D-manno-octulosonic -acid 8-phosphate synthase (KDOPS), EC 2.5.1.55
   D-Arabinose 5-phosphate + H2O + Phosphoenolpyruvate → 3-Deoxy-D-manno-octulosonate 8-phosphate + Phosphate  (cytosol)
   Genes: WP_034044725.1

2. 3-deoxy-manno-octulosonate-8-phosphatase (KDOPP), EC 3.1.3.45
   H2O + 3-Deoxy-D-manno-octulosonate 8-phosphate → 3-Deoxy-D-manno-2-octulosonate + Phosphate  (cytosol)
   Genes: WP_034040370.1 or WP_034042353.1

3. 3-deoxy-manno-octulosonate cytidylyltransferase (KDOCT2), EC 2.7.7.38
   CTP + 3-Deoxy-D-manno-2-octulosonate → CMP-3-deoxy-D-manno-octulosonate + Diphosphate  (cytosol)
   Genes: WP_034039950.1

4. 3-deoxy-D-manno-octulosonic acid transferase (MOAT), EC 2.4.99.12
   CMP-3-deoxy-D-manno-octulosonate + 2,3,2'3'-Tetrakis(beta-hydroxymyristoyl)-D-glucosaminyl-1,6-beta-D-glucosamine 1,4'-bisphosphate → CMP + H+ + KDO-lipid IV(A)  (cytosol)
   Genes: WP_052143715.1

5. 3-deoxy-D-manno-octulosonic acid transferase (MOAT2), EC 2.4.99.13
   CMP-3-deoxy-D-manno-octulosonate + KDO-lipid IV(A) → CMP + H+ + KDO(2)-lipid IV(A)  (cytosol)
   Genes: WP_052143715.1

6. Endotoxin Synthesis (lauroyl transferase) (EDTXS1), EC 2.3.1.241
   Dodecanoyl-ACP (n-C12:0ACP) + KDO(2)-lipid IV(A) → Acyl carrier protein + KDO(2)-lipid IV(A) with laurate  (cytosol)
   Genes: WP_034040014.1

7. UDP-N-acetylglucosamine acyltransferase (UAGAAT), EC 2.3.1.129
   (R)-3-Hydroxytetradecanoyl-[acyl-carrier protein] + UDP-N-acetyl-D-glucosamine ⇌ Acyl carrier protein + UDP-3-O-(3-hydroxytetradecanoyl)-N-acetylglucosamine  (cytosol)
   Genes: WP_034039843.1 or (WP_007647141.1 and WP_034039843.1)

8. UDP-3-O-acetylglucosamine deacetylase (UHGADA), EC 3.5.1.108
   H2O + UDP-3-O-(3-hydroxytetradecanoyl)-N-acetylglucosamine → Acetate + UDP-3-O-(3-hydroxytetradecanoyl)-D-glucosamine  (cytosol)
   Genes: WP_034039845.1

9. UDP-3-O-(3-hydroxymyristoyl)glucosamine acyltransferase (U23GAAT), EC 2.3.1.191
   (R)-3-Hydroxytetradecanoyl-[acyl-carrier protein] + UDP-3-O-(3-hydroxytetradecanoyl)-D-glucosamine → Acyl carrier protein + H+ + UDP-2,3-bis(3-hydroxytetradecanoyl)glucosamine  (cytosol)
   Genes: WP_034039847.1

10. Lipid A disaccaride synthase (LPADSS), EC 2.4.1.182
   2,3-Bis(3-hydroxytetradecanoyl)-beta-D-glucosaminyl 1-phosphate + UDP-2,3-bis(3-hydroxytetradecanoyl)glucosamine → H+ + Lipid A Disaccharide + UDP  (cytosol)
   Genes: WP_034041436.1

11. Tetraacyldisaccharide 4'kinase (TDSK), EC 2.7.1.130
   ATP + Lipid A Disaccharide → ADP + H+ + 2,3,2'3'-Tetrakis(beta-hydroxymyristoyl)-D-glucosaminyl-1,6-beta-D-glucosamine 1,4'-bisphosphate  (cytosol)
   Genes: WP_034044369.1

12. UDP-sugar hydrolase (USHD), EC 3.6.1.54
   H2O + UDP-2,3-bis(3-hydroxytetradecanoyl)glucosamine → 2 H+ + 2,3-Bis(3-hydroxytetradecanoyl)-beta-D-glucosaminyl 1-phosphate + UMP  (cytosol)
   Genes: WP_034042522.1

13. Endotoxin Synthesis (myristoyl transferase) (EDTXS2), EC 2.3.1.243
   KDO(2)-lipid IV(A) with laurate + Myristoyl-ACP (n-C14:0ACP) → Acyl carrier protein + KDO(2)-lipid (A)  (cytosol)

14. Lipid A transport via ABC system (periplasm) (LIPAabcpp)
   ATP [cytosol] + H2O [cytosol] + KDO(2)-lipid (A) [cytosol] → ADP [cytosol] + H+ [cytosol] + Phosphate [cytosol] + KDO(2)-lipid (A) [periplasm]
   Genes: WP_034044002.1 or WP_034044211.1

15. Phosphoethanolamine transferase (c-C16:1) (PETNT161pp)
   KDO(2)-lipid (A) + Phosphatidylethanolamine (dihexadec-9enoyl, n-C16:1) → 1,2-Diacyl-sn-glycerol (dihexadec-9-enoyl, n-C16:1) + Phosphoethanolamine KDO(2)-lipid (A)  (periplasm)
   Genes: WP_081997745.1

16. Phosphoethanolamine lipid A transport via vector (periplasm to extracellular) (ENLIPAtex)
   Phosphoethanolamine KDO(2)-lipid (A) [periplasm] → Phosphoethanolamine KDO(2)-lipid (A) [extracellular space]

17. Phosphoethanolamine transferase (c-C16:1) (PETNT181pp)
   KDO(2)-lipid (A) + Phosphatidylethanolamine (dioctadec-11-enoyl, n-C18:1) → 1,2-Diacyl-sn-glycerol (dioctadec-11-enoyl, n-C18:1) + Phosphoethanolamine KDO(2)-lipid (A)  (periplasm)
   Genes: WP_081997745.1

18. Galactosyltransferase LPS O antigen biosynthesis (OGLT)
   Undecaprenyl phosphate + UDPgalactose → UMP + Undecaprenyl-diphosphate-galactose  (cytosol)

19. Rhamnosyl transferase LPS O antigen biosynthesis (ORLT)
   DTDP-L-rhamnose + Undecaprenyl-diphosphate-galactose → DTDP + H+ + Undecaprenyl-diphosphate-galactose-rhamnose  (cytosol)

20. Mannosyl transferase LPS O antigen biosynthesis (OMLT)
   GDP-D-mannose + Undecaprenyl-diphosphate-galactose-rhamnose → GDP + H+ + Undecaprenyl-diphosphate-galactose-rhamnose-mannose  (cytosol)

21. Abequosyl transferase LPS O antigen biosynthesis (OALT)
   Undecaprenyl-diphosphate-galactose-rhamnose-mannose + CDP-abequose → CDP + H+ + Undecaprenyl diphosphate galactose-rhamnose-mannose-abequose  (cytosol)

Genes: WP_034040014.1, WP_034039950.1, WP_034040370.1, WP_034042353.1, WP_034044725.1, WP_034044002.1, WP_034044211.1, WP_034041436.1, WP_052143715.1, WP_081997745.1, WP_034044369.1, WP_034039847.1, WP_034039843.1, WP_007647141.1, WP_034039845.1, WP_034042522.1